One subsystem of AGORA2 Corynebacterium kroppenstedtii DNF00591, a genome-scale metabolic model of Corynebacterium kroppenstedtii DNF00591, version 2.01: 29 reactions and 20 genes.

- ATP + Cobinamide + H+ <-> Adenosyl cobinamide + triphosphate(5-) in the cytosol. Cobinamide adenyltransferase (EC 2.5.1.17), encoded by Corynebacterium_kroppenstedtii_DNF00591__.RAST.CDS.309. MetaNetX MNXR81868.
- Adenosyl cobinamide + ATP -> Adenosyl cobinamide phosphate + ADP + H+ in the cytosol. Adenosyl cobinamide kinase (EC 2.7.1.156), encoded by Corynebacterium_kroppenstedtii_DNF00591__.RAST.CDS.1157. MetaNetX MNXR81559.
- Adenosyl cobinamide phosphate + GTP + H+ -> Adenosine-GDP-cobinamide + Diphosphate in the cytosol. Adenosyl cobinamide phosphate guanyltransferase (EC 2.7.1.156), encoded by Corynebacterium_kroppenstedtii_DNF00591__.RAST.CDS.1157. MetaNetX MNXR356.
- Adenosine-GDP-cobinamide + N1-(alpha-D-ribosyl)-5,6-dimethylbenzimidazole -> Adenosylcobalamin + GMP + H+ in the cytosol. Adenosylcobalamin 5-phosphate synthase (EC 3.1.3.73), encoded by Corynebacterium_kroppenstedtii_DNF00591__.RAST.CDS.1155. MetaNetX MNXR81563.
- Adenosyl cobinamide + GTP -> Adenosyl cobinamide phosphate + GDP + H+ in the cytosol. Adenosyl cobinamide kinase (GTP) (EC 2.7.1.156), encoded by Corynebacterium_kroppenstedtii_DNF00591__.RAST.CDS.1157. MetaNetX MNXR85460.
- cobalt-precorrin 8 <-> Cobyrinate in the cytosol. precorrin-8X methylmutase (EC 5.4.1.2), encoded by Corynebacterium_kroppenstedtii_DNF00591__.RAST.CDS.566. MetaNetX MNXR82041.
- 2 S-Adenosyl-L-methionine + Coproporphyrinogen III -> 2 CO2 + 2 5-Deoxyadenosine + 2 L-methionine + Protoporphyrinogen IX in the cytosol. Oxygen Independent coproporphyrinogen-III oxidase (EC 1.3.99.22), no gene assigned. MetaNetX MNXR1273.
- 2 Cob(II)yrinate a,c diamide + NADH -> 2 Cob(I)yrinate a,c diamide + H+ + NAD+ in the cytosol. cob(II)yrinic acid a,c-diamide reductase (EC 1.16.8.1), encoded by Corynebacterium_kroppenstedtii_DNF00591__.RAST.CDS.697. MetaNetX MNXR71302.
- ATP + Cob(I)yrinate a,c diamide + H+ -> Adenosyl cobyrinate diamide + triphosphate(5-) in the cytosol. cob(I)yrinic acid a,c-diamide adenosyltransferase (EC 2.5.1.17), encoded by Corynebacterium_kroppenstedtii_DNF00591__.RAST.CDS.309. MetaNetX MNXR82082.
- Adenosyl cobyrinate diamide + 4 ATP + 4 L-glutamine + 4 H2O -> adenosyl-cobyric acid + 4 ADP + 4 L-glutamate + 4 H+ + 4 phosphate in the cytosol. adenosylcobyric acid synthase (glutamine-hydrolysing) (EC 6.3.5.10), encoded by Corynebacterium_kroppenstedtii_DNF00591__.RAST.CDS.302. MetaNetX MNXR81554.
- adenosyl-cobyric acid + 1-Aminopropan-2-ol + ATP -> Adenosyl cobinamide + ADP + H+ + phosphate in the cytosol. adenosylcobinamide-phosphate synthase (EC 6.3.1.10), encoded by Corynebacterium_kroppenstedtii_DNF00591__.RAST.CDS.1130. MetaNetX MNXR81553.
- adenosyl-cobyric acid + D-1-Aminopropan-2-ol O-phosphate + ATP -> Adenosyl cobinamide phosphate + ADP + H+ + phosphate in the cytosol. adenosylcobinamide-phosphate synthase (EC 6.3.1.10), encoded by Corynebacterium_kroppenstedtii_DNF00591__.RAST.CDS.1130. MetaNetX MNXR469.
- ATP + H2O + magnesium + Protoporphyrin -> ADP + 2 H+ + Mg-protoporphyrin IX (iMEO21, iAF692) + phosphate in the cytosol. Mg-protoporphyrin IX magnesium-lyase (EC 6.6.1.1), encoded by Corynebacterium_kroppenstedtii_DNF00591__.RAST.CDS.1073 or Corynebacterium_kroppenstedtii_DNF00591__.RAST.CDS.1074 or Corynebacterium_kroppenstedtii_DNF00591__.RAST.CDS.1072. MetaNetX MNXR69482.
- H+ + Precorrin 8 -> Hydrogenobyrinate in the cytosol. precorrin-8X methylmutase (EC 5.4.1.2), encoded by Corynebacterium_kroppenstedtii_DNF00591__.RAST.CDS.566. MetaNetX MNXR83577.
- N1-(5-Phospho-alpha-D-ribosyl)-5,6-dimethylbenzimidazole + H2O -> phosphate + N1-(alpha-D-ribosyl)-5,6-dimethylbenzimidazole in the cytosol. alpha-ribazole 5-phosphate phosphatase (EC 3.1.3.-), no gene assigned. MetaNetX MNXR4671.
- H+ + L-Threonine O-3-phosphate -> D-1-Aminopropan-2-ol O-phosphate + CO2 in the cytosol. threonine-phosphate decarboxylase (EC 4.1.1.81), encoded by Corynebacterium_kroppenstedtii_DNF00591__.RAST.CDS.1133 or Corynebacterium_kroppenstedtii_DNF00591__.RAST.CDS.1134. MetaNetX MNXR5061.
- S-Adenosyl-L-methionine + Uroporphyrinogen III <-> S-Adenosyl-L-homocysteine + H+ + Precorrin 1 in the cytosol. S adenosyl L methionine uroporphyrinogen III C methyltransferase, encoded by Corynebacterium_kroppenstedtii_DNF00591__.RAST.CDS.311 or Corynebacterium_kroppenstedtii_DNF00591__.RAST.CDS.2099. MetaNetX MNXR5475.
- S-Adenosyl-L-methionine + Precorrin 1 <-> S-Adenosyl-L-homocysteine + dihydrosirohydrochlorin in the cytosol. S adenosyl L methionine precorrin 1 C methyltransferase, encoded by Corynebacterium_kroppenstedtii_DNF00591__.RAST.CDS.2099 or Corynebacterium_kroppenstedtii_DNF00591__.RAST.CDS.311. MetaNetX MNXR6043.
- S-Adenosyl-L-methionine + dihydrosirohydrochlorin -> S-Adenosyl-L-homocysteine + H+ + Precorrin 3 A in the cytosol. precorrin-2 C20-methyltransferase (EC 2.1.1.130), encoded by Corynebacterium_kroppenstedtii_DNF00591__.RAST.CDS.564 or Corynebacterium_kroppenstedtii_DNF00591__.RAST.CDS.565. MetaNetX MNXR4115.
- H+ + 0.5 O2 + Precorrin 3 A -> Precorrin 3B in the cytosol. Cobalamin biosynthesis protein CobG (EC 1.14.13.83), encoded by Corynebacterium_kroppenstedtii_DNF00591__.RAST.CDS.567. MetaNetX MNXR84093.
- S-Adenosyl-L-methionine + Precorrin 3B -> S-Adenosyl-L-homocysteine + 3 H+ + Precorrin 4 in the cytosol. precorrin-3B C17-methyltransferase (EC 2.1.1.131), encoded by Corynebacterium_kroppenstedtii_DNF00591__.RAST.CDS.565 or Corynebacterium_kroppenstedtii_DNF00591__.RAST.CDS.564. MetaNetX MNXR4114.
- S-Adenosyl-L-methionine + Precorrin 4 -> S-Adenosyl-L-homocysteine + H+ + Precorrin 5 in the cytosol. precorrin-4 C11-methyltransferase (EC 2.1.1.133), encoded by Corynebacterium_kroppenstedtii_DNF00591__.RAST.CDS.562. MetaNetX MNXR4113.
- S-Adenosyl-L-methionine + H2O + Precorrin 5 -> Acetate + S-Adenosyl-L-homocysteine + H+ + Precorrin 6A in the cytosol. Precorrin 5 <=> Precorrin 6X (EC 2.1.1.152), encoded by Corynebacterium_kroppenstedtii_DNF00591__.RAST.CDS.913. MetaNetX MNXR4564.
- dihydrosirohydrochlorin + NAD+ -> H+ + NADH + sirohydrochlorin in the cytosol. sirohydrochlorin dehydrogenase (NAD) (EC 1.3.1.76, 2.1.1.107), no gene assigned. MetaNetX MNXR69898.
- Co2+ + sirohydrochlorin -> cobalt-precorrin 2 + H+ in the cytosol. sirohydrochlorin cobaltochelatase, irreversible (EC 4.99.1.3), encoded by Corynebacterium_kroppenstedtii_DNF00591__.RAST.CDS.857. MetaNetX MNXR85382.
- S-Adenosyl-L-methionine + cobalt-precorrin 2 -> S-Adenosyl-L-homocysteine + cobalt-precorrin 3 + H+ in the cytosol. precorrin-2 C20-methyltransferase (EC 2.1.1.130), encoded by Corynebacterium_kroppenstedtii_DNF00591__.RAST.CDS.565 or Corynebacterium_kroppenstedtii_DNF00591__.RAST.CDS.564. MetaNetX MNXR82029.
- S-Adenosyl-L-methionine + cobalt-precorrin 3 -> S-Adenosyl-L-homocysteine + cobalt-precorrin 4 in the cytosol. precorrin-3B C17-methyltransferase (EC 2.1.1.131), encoded by Corynebacterium_kroppenstedtii_DNF00591__.RAST.CDS.565 or Corynebacterium_kroppenstedtii_DNF00591__.RAST.CDS.564. MetaNetX MNXR68567.
- S-Adenosyl-L-methionine + cobalt-precorrin 4 -> S-Adenosyl-L-homocysteine + cobalt-precorrin 5 + H+ in the cytosol. precorrin-4 C11-methyltransferase (EC 2.1.1.133), encoded by Corynebacterium_kroppenstedtii_DNF00591__.RAST.CDS.562. MetaNetX MNXR68568.
- Fe2+ + sirohydrochlorin -> 3 H+ + Siroheme in the cytosol. sirohydrochlorin ferrochelatase (EC 2.1.1.107, 1.3.1.76, 4.99.1.4), encoded by Corynebacterium_kroppenstedtii_DNF00591__.RAST.CDS.311. MetaNetX MNXR69900.

Subsystem: Vitamin B12 metabolism